FMN biosynthesis in Rhodococcoides kyotonense

Class: Cofactor biosynthesis. Proteins placed by automatic annotation (unreviewed entries).

Sub-pathway: FMN from riboflavin (ATP route)
Step 1 of 1: riboflavin kinase (EC 2.7.1.26); FAD synthase (EC 2.7.7.2). Genes: A3K89_08445 (A0A177YB89), SAMN05421642_101396 (A0A239D5C3)
  riboflavin + ATP = FMN + ADP + H(+) [RHEA:14357]
  FMN + ATP + H(+) = FAD + diphosphate [RHEA:17237]
